# Amino acid metabolism > serine group amino acid biosynthesis > cysteine > O-acetylserine sulfydrylase (OASS)

Organism: Beta vulgaris subsp. vulgaris
Source: MapMan bin assignment (MapMan store resource 534)

Genes assigned to this bin (2):
- bv3_058740_piah
- bv4_082400_qdff

Identifier: 4.4.2.2
Parent bin: Amino acid metabolism > serine group amino acid biosynthesis > cysteine
